Pathway: Pentose and glucuronate interconversions - Paraburkholderia kirstenboschensis
KEGG pathway pkf00040
Organism: Paraburkholderia kirstenboschensis (Prokaryotes > Bacteria > Betaproteobacteria > Paraburkholderia)
Derived from the reference map by orthology, which does not show that the pathway is active here.
Class: Metabolism > Carbohydrate metabolism

Reactions
- UDP-glucose <=> UDP-glucuronate. UDP-glucose + H2O + 2 NAD+ <=> UDP-glucuronate + 2 NADH + 2 H+ (R00286, EC 1.1.1.22). Catalysed by UDPglucose 6-dehydrogenase: RW095_23390, RW095_27900.
- D-Xylulose <=> D-Xylulose 5-phosphate. ATP + D-Xylulose <=> ADP + D-Xylulose 5-phosphate (R01639, EC 2.7.1.17). Catalysed by xylulokinase: RW095_08490, xylB (RW095_31845), RW095_31915.
- D-Glucose 1-phosphate => UDP-glucose. UTP + D-Glucose 1-phosphate <=> Diphosphate + UDP-glucose (R00289, EC 2.7.7.9). Catalysed by UTP--glucose-1-phosphate uridylyltransferase: galU (RW095_24325), galU (RW095_27985).
- D-Fructuronate <=> D-Mannonate. D-Mannonate + NAD+ <=> D-Fructuronate + NADH + H+ (R02454, EC 1.1.1.57). Catalysed by fructuronate reductase: RW095_22060.
- D-Mannonate <=> 2-Dehydro-3-deoxy-D-gluconate. D-Mannonate <=> 2-Dehydro-3-deoxy-D-gluconate + H2O (R05606, EC 4.2.1.8). Catalysed by mannonate dehydratase: uxuA (RW095_22065).
- D-Tagaturonate => D-Altronate. D-Altronate + NAD+ <=> D-Tagaturonate + NADH + H+ (R02555, EC 1.1.1.58). Catalysed by tagaturonate reductase: RW095_26325.
- D-Altronate => 2-Dehydro-3-deoxy-D-gluconate. D-Altronate <=> 2-Dehydro-3-deoxy-D-gluconate + H2O (R01540, EC 4.2.1.7). Catalysed by altronate dehydratase large subunit: RW095_15500.
- D-Xylose => D-Xylonolactone. D-Xylose + NAD+ <=> D-Xylonolactone + NADH + H+ (R01429, EC 1.1.1.175). Catalysed by D-xylose 1-dehydrogenase: RW095_32660.
- D-Xylonate <=> 2-Dehydro-3-deoxy-D-xylonate. D-Xylonate <=> 2-Dehydro-3-deoxy-D-xylonate + H2O (R02429, EC 4.2.1.82). Catalysed by xylonate dehydratase: RW095_20370, RW095_08580.
- 2,5-Dioxopentanoate => 2-Oxoglutarate. 2,5-Dioxopentanoate + NADP+ + H2O <=> 2-Oxoglutarate + NADPH + H+ (R00264, EC 1.2.1.26). Catalysed by 2,5-dioxopentanoate dehydrogenase: RW095_16060, RW095_09335.
- 2,5-Dioxopentanoate => 2-Oxoglutarate. 2,5-Dioxopentanoate + NAD+ + H2O <=> 2-Oxoglutarate + NADH + H+ (R11768, EC 1.2.1.-). Catalysed by alpha-ketoglutaric semialdehyde dehydrogenase: RW095_08410, RW095_35105.
- D-Xylose <=> D-Xylulose (R01432, EC 5.3.1.5). Catalysed by xylose isomerase: xylA (RW095_12800).
- 5-Dehydro-4-deoxy-D-glucuronate <=> (4S)-4,6-Dihydroxy-2,5-dioxohexanoate (R04383, EC 5.3.1.17). Catalysed by 4-deoxy-L-threo-5-hexosulose-uronate ketol-isomerase: kduI (RW095_28780).
- 2-Dehydro-3-deoxy-D-gluconate <=> (4S)-4,6-Dihydroxy-2,5-dioxohexanoate. 2-Dehydro-3-deoxy-D-gluconate + NAD+ <=> (4S)-4,6-Dihydroxy-2,5-dioxohexanoate + NADH + H+ (R01542, EC 1.1.1.127). Catalysed by 2-dehydro-3-deoxy-D-gluconate 5-dehydrogenase: kduD (RW095_28785).
- D-Ribulose 5-phosphate <=> D-Xylulose 5-phosphate (R01529, EC 5.1.3.1). Catalysed by ribulose-phosphate 3-epimerase: rpe (RW095_18760), rpe (RW095_33120).
- D-Ribulose <=> D-Ribulose 5-phosphate. ATP + D-Ribulose <=> ADP + D-Ribulose 5-phosphate (R01526, EC 2.7.1.16, 2.7.1.47). Catalysed by D-ribulokinase: RW095_07060; ribulokinase: RW095_31810.
- D-Ribulose 1-phosphate <=> Glycerone phosphate + Glycolaldehyde (R12696, EC 4.1.2.17). Catalysed by L-fuculose-phosphate aldolase: RW095_21825.
- L-Ribulose <=> L-Ribulose 5-phosphate. ATP + L-Ribulose <=> ADP + L-Ribulose 5-phosphate (R02439, EC 2.7.1.16). Catalysed by ribulokinase: RW095_31810.
- Ribitol <=> D-Ribulose. Ribitol + NAD+ <=> D-Ribulose + NADH + H+ (R01895, EC 1.1.1.56). Catalysed by ribitol 2-dehydrogenase: RW095_17235, RW095_07065.
- D-Arabitol <=> D-Xylulose. D-Arabitol + NAD+ <=> D-Xylulose + NADH + H+ (R05604, EC 1.1.1.11). Catalysed by D-arabinitol 4-dehydrogenase: dalD (RW095_31840).
